Organism: Runella slithyformis DSM 19594. Proteins placed by automatic annotation (unreviewed entries).

Sub-pathway: menaquinol from 1,4-dihydroxy-2-naphthoate
Step 1 of 2: 1,4-dihydroxy-2-naphthoate polyprenyltransferase (EC 2.5.1.74). Genes: menA (Runsl_1018, A0A7U3ZHQ6)
  an all-trans-polyprenyl diphosphate + 1,4-dihydroxy-2-naphthoate + H(+) = a 2-demethylmenaquinol + CO2 + diphosphate [RHEA:26478]
Step 2 of 2: demethylmenaquinone methyltransferase (EC 2.1.1.163). Genes: menG (Runsl_1723, A0A7U3ZJ53)
  a 2-demethylmenaquinol + S-adenosyl-L-methionine = a menaquinol + S-adenosyl-L-homocysteine + H(+) [RHEA:42640]

Not placed at a step:
Member: 2-succinyl-5-enolpyruvyl-6-hydroxy-3-cyclohexene-1-carboxylic-acid synthase (EC 2.2.1.9). Genes: menD (Runsl_0174, A0A7U4E3Q3)
  isochorismate + 2-oxoglutarate + H(+) = 5-enolpyruvoyl-6-hydroxy-2-succinyl-cyclohex-3-ene-1-carboxylate + CO2 [RHEA:25593]
Member: 1,4-dihydroxy-2-naphthoyl-CoA synthase (EC 4.1.3.36). Genes: menB (Runsl_3729, A0A7U3ZMV2)
  2-succinylbenzoyl-CoA + H(+) = 1,4-dihydroxy-2-naphthoyl-CoA + H2O [RHEA:26562]

Pathway: menaquinone biosynthesis (quinol/quinone metabolism) in Runella slithyformis DSM 19594.
